formaldehyde oxidation VII (THF pathway)

Organism: Panicum virgatum
Source: SwitchgrassCyc enzyme list, placed on PMN pathways by enzyme name (computationally predicted pathway/genome database)

Identifier: PWY-7909
Pathway class: Formaldehyde Oxidation
Linked pathways: formate -> formate assimilation into 5,10-methylenetetrahydrofolate -> formate oxidation to CO2
Evidence in the reference record: computational

Reactions in order:
1. formaldehyde + a tetrahydrofolate => a 5,10-methylenetetrahydrofolate + H2O (EC 2.1.2; RXN-2881; spontaneous)
2. a 5,10-methylenetetrahydrofolate + NADP+ <=> a 5,10-methenyltetrahydrofolate + NADPH (EC 1.5.1.5; METHYLENETHFDEHYDROG-NADP-RXN)
   enzyme: methylenetetrahydrofolate dehydrogenase, encoded by Pavir.1NG049400, Pavir.2KG215100, Pavir.3NG202924, Pavir.3KG361500, Pavir.1KG014100, Pavir.2NG118800
3. a 5,10-methenyltetrahydrofolate + H2O <=> an N10-formyltetrahydrofolate + H+ (EC 3.5.4.9; METHENYLTHFCYCLOHYDRO-RXN)
   enzyme: methenyltetrahydrofolate cyclohydrolase, encoded by Pavir.1NG049400, Pavir.2KG215100, Pavir.3NG202924, Pavir.3KG361500, Pavir.1KG014100, Pavir.2NG118800
4. an N10-formyltetrahydrofolate + H2O => a tetrahydrofolate + formate + H+ (EC 3.5.1.10; FORMYLTHFDEFORMYL-RXN)
   enzyme: formyltetrahydrofolate deformylase, encoded by Pavir.1NG331300, Pavir.1KG364520

Genes (8): Pavir.1NG049400, Pavir.2KG215100, Pavir.3NG202924, Pavir.3KG361500, Pavir.1KG014100, Pavir.2NG118800, Pavir.1NG331300, Pavir.1KG364520
